Bacillaene biosynthesis in Clostridium cavendishii DSM 21758

Class: Antibiotic biosynthesis. Proteins placed by automatic annotation (unreviewed entries).

Other members. Genes: SAMN02745163_02749 (A0A1M6MTA7)
